Citrate cycle (TCA cycle) in Collinsella vaginalis
Subsystem of 1870987.3 (emmamglass/ProbioticsAndWomensHealth), a genome-scale metabolic model of Collinsella vaginalis. It holds 6 reactions and 7 genes.
The model file names no subsystems; reactions are grouped by the subsystem or pathway that their identifiers have in BiGG, VMH, KEGG or MetaCyc, so a group may be only a fragment of its pathway.
The model names genes by KEGG entries, such as fpra:CG447_11730. These are probably homologs, not this organism's own genes.

1. Complex_II, EC 1.3.5.1
   Q + Succinate <-> QH2 + Fumarate  (cytosol)
   Genes: fpra:CG447_11730 or sphi:TS85_23055

2. Succinate Thiokinase, EC 6.2.1.5
   ATP + CoA + Succinate <-> ADP + Phosphate + Succinyl-CoA  (cytosol)
   Genes: asc:ASAC_1072

3. Citrate Synthase, EC 2.3.3.1, 2.3.3.16, 2.3.3.3
   H2O + Acetyl-CoA + Oxaloacetate -> CoA + H+ + Citrate  (cytosol)
   Genes: caer:CSV91_04905

4. Aconitate Hydratase, EC 4.2.1.3, 4.2.1.4
   Citrate <-> H2O + cis-Aconitate  (cytosol)
   Genes: gpa:GPA_30180 or ele:Elen_2333

5. Aconitate Hydratase, Cytoplasmic, Putative / Citrate Hydro-Lyase/Aconitase, Putative, EC 4.2.1.3
   cis-Aconitate + H2O <-> Isocitrate  (cytosol)
   Genes: gpa:GPA_30180 or ele:Elen_2333

6. Isocitrate dehydrogenase (NAD+), EC 1.1.1.286, 1.1.1.41
   NAD + Isocitrate -> NADH + CO2 + 2-Oxoglutarate  (cytosol)
   Genes: caer:CSV91_06325